Organism: Novimethylophilus kurashikiensis. Proteins placed by automatic annotation (unreviewed entries).

Sub-pathway: 1-deoxy-D-xylulose 5-phosphate from D-glyceraldehyde 3-phosphate and pyruvate
Step 1 of 1: 1-deoxy-D-xylulose-5-phosphate synthase (EC 2.2.1.7). Genes: dxs (NMK_3293, A0A2R5FBU0)
  D-glyceraldehyde 3-phosphate + pyruvate + H(+) = 1-deoxy-D-xylulose 5-phosphate + CO2 [RHEA:12605]

Pathway: 1-deoxy-D-xylulose 5-phosphate biosynthesis (metabolic intermediate biosynthesis) in Novimethylophilus kurashikiensis.
